Organism: Paraburkholderia humisilvae. Proteins placed by automatic annotation (unreviewed entries).

Sub-pathway: thiamine diphosphate from thiamine phosphate
Step 1 of 1: thiamine-phosphate kinase (EC 2.7.4.16). Genes: thiL (LMG29542_04673, A0A6J5EDG9)
  thiamine phosphate + ATP = thiamine diphosphate + ADP [RHEA:15913]

Not placed at a step:
Member: phosphomethylpyrimidine synthase (EC 4.1.99.17). Genes: thiC (LMG29542_00375, A0A6J5D1F7)
  5-amino-1-(5-phospho-beta-D-ribosyl)imidazole + S-adenosyl-L-methionine = 4-amino-2-methyl-5-(phosphooxymethyl)pyrimidine + CO + 5'-deoxyadenosine + formate + L-methionine + 3 H(+) [RHEA:24840]
Member: thiazole synthase (EC 2.8.1.10). Genes: thiG (LMG29542_03560, A0A6J5E2S6)
  [ThiS sulfur-carrier protein]-C-terminal-Gly-aminoethanethioate + 2-iminoacetate + 1-deoxy-D-xylulose 5-phosphate = [ThiS sulfur-carrier protein]-C-terminal Gly-Gly + 2-[(2R,5Z)-2-carboxy-4-methylthiazol-5(2H)-ylidene]ethyl phosphate + 2 H2O + H(+) [RHEA:26297]
Member: aminopyrimidine aminohydrolase (EC 3.5.99.2). Genes: LMG29542_07389 (A0A6J5F7E0)
  4-amino-5-aminomethyl-2-methylpyrimidine + H2O = 4-amino-5-hydroxymethyl-2-methylpyrimidine + NH4(+) [RHEA:31799]
  thiamine + H2O = 5-(2-hydroxyethyl)-4-methylthiazole + 4-amino-5-hydroxymethyl-2-methylpyrimidine + H(+) [RHEA:17509]
Other members. Genes: thiD (LMG29542_00569, A0A6J5D361), LMG29542_03742 (A0A6J5E232)

Pathway: thiamine diphosphate biosynthesis (cofactor biosynthesis) in Paraburkholderia humisilvae.
